L-phenylalanine biosynthesis in Actinacidiphila alni

Class: Amino-acid biosynthesis. Proteins placed by automatic annotation (unreviewed entries).

Sub-pathway: phenylpyruvate from prephenate
Step 1 of 1: prephenate dehydratase (EC 4.2.1.51). Genes: SAMN05216251_102342 (A0A1I1Z6Z8)
  prephenate + H(+) = 3-phenylpyruvate + CO2 + H2O [RHEA:21648]
